Quorum sensing - Stutzerimonas chloritidismutans
KEGG pathway pchl02024
Organism: Stutzerimonas chloritidismutans (Prokaryotes > Bacteria > other Gammaproteobacteria > Stutzerimonas)
Projected from a reference pathway through KEGG orthologs, so not all of it need apply to this organism.
Only part of this genome's gene assignments is listed here.
Class: Cellular Processes > Cellular community - prokaryotes

## Interactions and regulation (reference wiring, genes placed by orthology)
  Key: -> activation, -| inhibition, => induced expression, =| repressed expression, --- binding, -+- dissociation, ..> indirect effect, -/- lost interaction, ... state change.
  crp => zur

## Genes
  ribA (LLJ08_16980): GTP cyclohydrolase II [K01497; EC 3.5.4.25]
  LLJ08_08030: 3-deoxy-7-phosphoheptulonate synthase class II [K01626; EC 2.5.1.54]
  trpE (LLJ08_17505): anthranilate synthase component I [K01657; EC 4.1.3.27]
  fadD2 (LLJ08_05840): long-chain-fatty-acid--CoA ligase FadD2 [K01897; EC 6.2.1.3]
  fadD1 (LLJ08_05845): long-chain-fatty-acid--CoA ligase FadD1 [K01897; EC 6.2.1.3]
  LLJ08_16640: AMP-binding protein [K01897; EC 6.2.1.3]
  LLJ08_20225: AMP-binding protein [K01897; EC 6.2.1.3]
  LLJ08_04620: ABC transporter ATP-binding protein [K01995]
  livG (LLJ08_05730): high-affinity branched-chain amino acid ABC transporter ATP-binding protein LivG [K01995]
  LLJ08_18520: ABC transporter ATP-binding protein [K01995]
  LLJ08_04625: ABC transporter ATP-binding protein [K01996]
  LLJ08_05725: ATP-binding cassette domain-containing protein [K01996]
  LLJ08_18525: ABC transporter ATP-binding protein [K01996]
  LLJ08_04635: branched-chain amino acid ABC transporter permease [K01997]
  livH (LLJ08_05740): high-affinity branched-chain amino acid ABC transporter permease LivH [K01997]
  LLJ08_18530: branched-chain amino acid ABC transporter permease [K01997]
  LLJ08_04640: branched-chain amino acid ABC transporter permease [K01998]
  LLJ08_05735: high-affinity branched-chain amino acid ABC transporter permease LivM [K01998]
  LLJ08_18535: branched-chain amino acid ABC transporter permease [K01998]
  LLJ08_04630: ABC transporter substrate-binding protein [K01999]
  LLJ08_05745: branched-chain amino acid ABC transporter substrate-binding protein [K01999]
  LLJ08_09930: substrate-binding protein [K01999]
  LLJ08_15100: ABC transporter substrate-binding protein [K01999]
  LLJ08_18515: ABC transporter substrate-binding protein [K01999]
  LLJ08_17545: ABC transporter ATP-binding protein [K02052]
  LLJ08_17530: ABC transporter permease [K02053]
  LLJ08_17535: ABC transporter permease [K02054]
  LLJ08_17540: ABC transporter substrate-binding protein [K02055]
  secA (LLJ08_04780): preprotein translocase subunit SecA [K03070; EC 7.4.2.8]
  secB (LLJ08_00845): preprotein translocase subunit SecB [K03071]
  secE (LLJ08_17350): preprotein translocase subunit SecE [K03073]
  secG (LLJ08_04010): preprotein translocase subunit SecG [K03075]
  secY (LLJ08_17185): preprotein translocase subunit SecY [K03076]
  ffh (LLJ08_15230): signal recognition particle subunit SRP54 [K03106; EC 3.6.5.4]
  ftsY (LLJ08_01345): fused signal recognition particle receptor [K03110]
  yajC (LLJ08_05335): preprotein translocase subunit YajC [K03210]
  yidC (LLJ08_20950): YidC/Oxa1 family membrane protein insertase [K03217]
  hfq (LLJ08_02975): host factor-I protein [K03666]
  trbL (LLJ08_08875): type IV secretion system protein TrbL [K07344]
  zur (LLJ08_20650): Fur family transcriptional regulator, zinc uptake regulator [K09823]
  LLJ08_16270: DMT family transporter [K09936]
  crp (LLJ08_17485): CRP/FNR family transcriptional regulator, cyclic AMP receptor protein [K10914]
  ribD (LLJ08_17020): diaminohydroxyphosphoribosylaminopyrimidine deaminase / 5-amino-6-(5-phosphoribosylamino)uracil reductase [K11752; EC 3.5.4.26, 1.1.1.193]
  LLJ08_01200: efflux transporter outer membrane subunit [K18139]
  adeC (LLJ08_01590): AdeC/AdeK/OprM family multidrug efflux complex outer membrane factor [K18139]
  trbJ (LLJ08_08880): type IV secretion system protein TrbJ [K20266]
  trbB (LLJ08_08900): type IV secretion system protein TrbB [K20527; EC 7.4.2.8]
  trbG (LLJ08_08865): type IV secretion system protein TrbG [K20532]
